Pentose and glucuronate interconversions - Fusobacterium periodonticum
KEGG pathway fpei00040
Organism: Fusobacterium periodonticum (Prokaryotes > Bacteria > Fusobacteriota > Fusobacterium)
Projected from a reference pathway through KEGG orthologs, so not all of it need apply to this organism.
Class: Metabolism > Carbohydrate metabolism

## Reactions
- UDP-glucose <=> UDP-glucuronate. UDP-glucose + H2O + 2 NAD+ <=> UDP-glucuronate + 2 NADH + 2 H+ (R00286, EC 1.1.1.22). Catalysed by UDPglucose 6-dehydrogenase: C4N17_06250.
- D-Glucose 1-phosphate => UDP-glucose. UTP + D-Glucose 1-phosphate <=> Diphosphate + UDP-glucose (R00289, EC 2.7.7.9). Catalysed by UTP--glucose-1-phosphate uridylyltransferase: galU (C4N17_03710).
- D-Ribulose 5-phosphate <=> D-Xylulose 5-phosphate (R01529, EC 5.1.3.1). Catalysed by ribulose-phosphate 3-epimerase: C4N17_01155.
